One subsystem of Path2Models BMID000000140329, a genome-scale metabolic model of Listeria welshimeri serovar 6b (strain ATCC 35897 / DSM 20650 / SLCC5334): 20 reactions and 15 genes.
The model assigns no subsystems; reactions are grouped by the KEGG pathway of their KEGG reaction, so a group may be only a fragment of its pathway. Arrows are two-way because the pipeline did not curate directions.

reaction | equation | compartment | EC | gene rule | PMID
acetyl-CoA:acetoacetyl-CoA C-acetyltransferase (thioester-hydrolysing, carboxymethyl-forming) | H(+) + CoA + (3S)-3-hydroxy-3-methylglutaryl-CoA(5-) <=> acetoacetyl-CoA(4-) + H2O + acetyl-CoA(4-) | intracellular | 2.3.3.10, 4.1.3.5 | lwe1432 | -
Acetyl-CoA:acetyl-CoA C-acetyltransferase | CoA + acetoacetyl-CoA(4-) <=> 2 acetyl-CoA(4-) | intracellular | 2.3.1.16, 2.3.1.9 | lwe1431 | -
R07599 | 2 H(+) + 3-methyl-2-oxobutanoate + Thiamine diphosphate <=> CO(2) + 2-Methyl-1-hydroxypropyl-TPP | intracellular | 1.2.4.4 | lwe1387 or lwe1388 | -
R07600 | H(+) + [Dihydrolipoyllysine-residue (2-methylpropanoyl)transferase] S-(2-methylpropanoyl)dihydrolipoyllysine + Thiamine diphosphate <=> 2-Methyl-1-hydroxypropyl-TPP + Enzyme N6-(lipoyl)lysine | intracellular | 1.2.4.4 | lwe1387 or lwe1388 | -
enzyme N6-(dihydrolipoyl)lysine:NAD+ oxidoreductase | H(+) + NADH(2-) + Enzyme N6-(lipoyl)lysine <=> dihydrolipoylprotein + NAD(+) | intracellular | 1.8.1.4 | lwe1031 or lwe1386 or lwe1387 or lwe1388 or lwe1389 or lwe1028 or lwe1029 or lwe1030 | -
(S)-2-methylbutanoyl-CoA:enzyme N6-(dihydrolipoyl)lysine S-(2-methylbutanoyl)transferase | dihydrolipoylprotein + 2-methylbutanoyl-CoA <=> CoA + [Dihydrolipoyllysine-residue (2-methylpropanoyl)transferase] S-(2-methylbutanoyl)dihydrolipoyllysine | intracellular | 2.3.1.168 | lwe1389 or lwe1031 or lwe1386 or lwe1387 or lwe1388 | -
R07604 | H(+) + [Dihydrolipoyllysine-residue (2-methylpropanoyl)transferase] S-(2-methylbutanoyl)dihydrolipoyllysine + Thiamine diphosphate <=> 2-Methyl-1-hydroxybutyl-TPP + Enzyme N6-(lipoyl)lysine | intracellular | 1.2.4.4 | lwe1387 or lwe1388 or lwe1031 or lwe1386 or lwe1389 | -
R07603 | 2 H(+) + (S)-3-methyl-2-oxovalerate + Thiamine diphosphate <=> CO(2) + 2-Methyl-1-hydroxybutyl-TPP | intracellular | 1.2.4.4 | lwe1387 or lwe1388 or lwe1031 or lwe1386 or lwe1389 | -
R07601 | 2 H(+) + 4-methyl-2-oxopentanoate + Thiamine diphosphate <=> CO(2) + 3-Methyl-1-hydroxybutyl-TPP | intracellular | 1.2.4.4 | lwe1387 or lwe1388 | -
R07602 | H(+) + [Dihydrolipoyllysine-residue (2-methylpropanoyl)transferase] S-(3-methylbutanoyl)dihydrolipoyllysine + Thiamine diphosphate <=> 3-Methyl-1-hydroxybutyl-TPP + Enzyme N6-(lipoyl)lysine | intracellular | 1.2.4.4 | lwe1387 or lwe1388 | -
2-methylpropanoyl-CoA:enzyme N6-(dihydrolipoyl)lysine S-(2-methylpropanoyl)transferase | dihydrolipoylprotein + isobutyryl-CoA <=> CoA + [Dihydrolipoyllysine-residue (2-methylpropanoyl)transferase] S-(2-methylpropanoyl)dihydrolipoyllysine | intracellular | 2.3.1.168 | lwe1389 | -
3-methylbutanoyl-CoA:enzyme N6-(dihydrolipoyl)lysine S-(3-methylbutanoyl)transferase | dihydrolipoylprotein + isovaleryl-CoA <=> CoA + [Dihydrolipoyllysine-residue (2-methylpropanoyl)transferase] S-(3-methylbutanoyl)dihydrolipoyllysine | intracellular | 2.3.1.168 | lwe1389 | -
3-Hydroxy-2-methylpropanoate:NAD+ oxidoreductase | 3-hydroxy-2-isobutyrate + NAD(+) <=> H(+) + NADH(2-) + (S)-methylmalonate semialdehyde | intracellular | 1.1.1.31, 1.1.1.35 | lwe0989 or MetaCyc_GI5X_1010_MONOMER | -
L-3-amino-isobutanoate:2-oxoglutarate aminotransferase | 2-oxoglutarate + (S)-3-aminoisobutyric acid zwitterion <=> L-glutamate + (S)-methylmalonate semialdehyde | intracellular | 2.6.1.22 | MetaCyc_GI5X_1623_MONOMER | -
L-Valine:2-oxoglutarate aminotransferase | 3-methyl-2-oxobutanoate + L-glutamate <=> L-valine zwitterion + 2-oxoglutarate | intracellular | 2.6.1.42, 2.6.1.6 | lwe0961 or MetaCyc_GI5X_982_MONOMER | -
L-Isoleucine:2-oxoglutarate aminotransferase | 2-oxoglutarate + L-isoleucine zwitterion <=> (S)-3-methyl-2-oxovalerate + L-glutamate | intracellular | 2.6.1.42, 2.6.1.67 | lwe0961 or MetaCyc_GI5X_982_MONOMER | -
L-Isoleucine:oxygen oxidoreductase (deaminating) | H2O + L-isoleucine zwitterion + dioxygen <=> NH4(+) + hydrogen peroxide + (S)-3-methyl-2-oxovalerate | intracellular | 1.4.3.2 | lwe0961 | -
L-leucine:NAD+ oxidoreductase (deaminating) | H(+) + NADH(2-) + NH4(+) + 4-methyl-2-oxopentanoate <=> L-leucine zwitterion + H2O + NAD(+) | intracellular | 1.4.1.9 | lwe0961 | -
L-Leucine:2-oxoglutarate aminotransferase | 4-methyl-2-oxopentanoate + L-glutamate <=> L-leucine zwitterion + 2-oxoglutarate | intracellular | 2.6.1.42, 2.6.1.6, 2.6.1.67 | lwe0961 or MetaCyc_GI5X_982_MONOMER | -
L-Valine:NAD+ oxidoreductase(deaminating) | H(+) + NADH(2-) + NH4(+) + 3-methyl-2-oxobutanoate <=> L-valine zwitterion + H2O + NAD(+) | intracellular | 1.4.1.23, 1.4.1.9 | lwe0961 | -

Genes: lwe1031, lwe1386, lwe1387, lwe1388, lwe1389, lwe1028, lwe1029, lwe1030, lwe1431, lwe1432, lwe0961, MetaCyc_GI5X_982_MONOMER, lwe0989, MetaCyc_GI5X_1010_MONOMER, MetaCyc_GI5X_1623_MONOMER

Subsystem: Valine, leucine and isoleucine degradation